Purine nucleoside salvage in Klebsiella indica

Class: Purine metabolism. Proteins placed by automatic annotation (unreviewed entries).

Other members. Genes: xapA (FE839_12445, A0A5R9LHA4)
